Amino sugar and nucleotide sugar metabolism - Actinomyces graevenitzii
KEGG pathway agh00520
Organism: Actinomyces graevenitzii (Prokaryotes > Bacteria > Actinomycetota > Actinomyces)
Derived from the reference map by orthology, which does not show that the pathway is active here.
Class: Metabolism > Glycan biosynthesis and metabolism

UDP-MurNAc biosynthesis, Fru-6P => UDP-MurNAc (module M00995, complete in this genome):
(1) D-Fructose 6-phosphate => D-Glucosamine 6-phosphate. L-Glutamine + D-Fructose 6-phosphate <=> L-Glutamate + D-Glucosamine 6-phosphate (R00768, EC 2.6.1.16). Catalysed by glutamine---fructose-6-phosphate transaminase (isomerizing): glmS (M3I41_07465).
(2) D-Glucosamine 6-phosphate <=> alpha-D-Glucosamine 1-phosphate. alpha-D-Glucosamine 1-phosphate <=> D-Glucosamine 6-phosphate (R02060, EC 5.4.2.10). Catalysed by phosphoglucosamine mutase: glmM (M3I41_07475).
(3) alpha-D-Glucosamine 1-phosphate => N-Acetyl-alpha-D-glucosamine 1-phosphate. Acetyl-CoA + alpha-D-Glucosamine 1-phosphate <=> CoA + N-Acetyl-alpha-D-glucosamine 1-phosphate (R05332, EC 2.3.1.157). Catalysed by bifunctional UDP-N-acetylglucosamine pyrophosphorylase / glucosamine-1-phosphate N-acetyltransferase: M3I41_08220.
(4) N-Acetyl-alpha-D-glucosamine 1-phosphate => UDP-N-acetyl-alpha-D-glucosamine. UTP + N-Acetyl-alpha-D-glucosamine 1-phosphate <=> Diphosphate + UDP-N-acetyl-alpha-D-glucosamine (R00416, EC 2.7.7.23). Catalysed by bifunctional UDP-N-acetylglucosamine pyrophosphorylase / glucosamine-1-phosphate N-acetyltransferase: M3I41_08220.
(5) UDP-N-acetyl-alpha-D-glucosamine => UDP-N-acetyl-3-(1-carboxyvinyl)-D-glucosamine. Phosphoenolpyruvate + UDP-N-acetyl-alpha-D-glucosamine <=> UDP-N-acetyl-3-(1-carboxyvinyl)-D-glucosamine + Orthophosphate (R00660, EC 2.5.1.7). Catalysed by UDP-N-acetylglucosamine 1-carboxyvinyltransferase: murA (M3I41_05140).
(6) UDP-N-acetyl-3-(1-carboxyvinyl)-D-glucosamine => UDP-N-acetylmuramate. UDP-N-acetylmuramate + NAD+ <=> UDP-N-acetyl-3-(1-carboxyvinyl)-D-glucosamine + NADH + H+ (R03191, EC 1.3.1.98). Catalysed by UDP-N-acetylmuramate dehydrogenase: M3I41_02235. Alternatively: UDP-N-acetylmuramate + NADP+ <=> UDP-N-acetyl-3-(1-carboxyvinyl)-D-glucosamine + NADPH + H+ (R03192, EC 1.3.1.98). Catalysed by UDP-N-acetylmuramate dehydrogenase: M3I41_02235.

UDP-Glc biosynthesis, Glc => UDP-Glc (module M00549, complete in this genome):
(1) alpha-D-Glucose => alpha-D-Glucose 6-phosphate. ATP + alpha-D-Glucose <=> ADP + alpha-D-Glucose 6-phosphate (R01786, EC 2.7.1.2). Catalysed by glucokinase: M3I41_06155. Alternatively: Polyphosphate + alpha-D-Glucose <=> Polyphosphate + alpha-D-Glucose 6-phosphate (R02189, EC 2.7.1.63). Catalysed by polyphosphate glucokinase: M3I41_05090, M3I41_07495.
(2) alpha-D-Glucose 6-phosphate <=> D-Glucose 1-phosphate. D-Glucose 1-phosphate <=> alpha-D-Glucose 6-phosphate (R00959, EC 5.4.2.2). Catalysed by phosphoglucomutase: pgm (M3I41_00435).
(3) D-Glucose 1-phosphate <=> UDP-glucose. UTP + D-Glucose 1-phosphate <=> Diphosphate + UDP-glucose (R00289, EC 2.7.7.9). Catalysed by UTP--glucose-1-phosphate uridylyltransferase: M3I41_04115.

GDP-Man biosynthesis, Fru-6P => GDP-Man (module M01000, partly present):
(1) D-Fructose 6-phosphate <=> D-Mannose 6-phosphate. D-Mannose 6-phosphate <=> D-Fructose 6-phosphate (R00772, EC 5.3.1.8). Catalysed by mannose-6-phosphate isomerase: manA (M3I41_02670).
(2) D-Mannose 6-phosphate <=> D-Mannose 1-phosphate. Reaction R01818. No gene is listed for this step.
(3) D-Mannose 1-phosphate <=> GDP-mannose. GTP + D-Mannose 1-phosphate <=> Diphosphate + GDP-mannose (R00885, EC 2.7.7.13). Catalysed by mannose-1-phosphate guanylyltransferase: M3I41_06885.

Further reactions:
  alpha-D-Galactose => alpha-D-Galactose 1-phosphate. ATP + alpha-D-Galactose <=> ADP + alpha-D-Galactose 1-phosphate (R01092, EC 2.7.1.6). Catalysed by galactokinase: galK (M3I41_06915).
  UDP-glucose <=> UDP-alpha-D-galactose (R00291, EC 5.1.3.2). Catalysed by UDP-glucose 4-epimerase: galE (M3I41_02440).
  D-Glucosamine 6-phosphate => D-Fructose 6-phosphate. D-Glucosamine 6-phosphate + H2O <=> D-Fructose 6-phosphate + Ammonia (R00765, EC 3.5.99.6). Catalysed by glucosamine-6-phosphate deaminase: nagB (M3I41_06130).
  UDP-N-acetyl-alpha-D-glucosamine <=> UDP-N-acetyl-D-mannosamine (R00420, EC 5.1.3.14). Catalysed by UDP-N-acetylglucosamine 2-epimerase (non-hydrolysing): wecB (M3I41_02505).
  N-Acetyl-D-mannosamine 6-phosphate <=> N-Acetyl-D-glucosamine 6-phosphate. N-Acetyl-D-glucosamine 6-phosphate <=> N-Acetyl-D-mannosamine 6-phosphate (R02087, EC 5.1.3.9). Catalysed by N-acylglucosamine-6-phosphate 2-epimerase: M3I41_06150.
  N-Acetyl-D-glucosamine 6-phosphate => D-Glucosamine 6-phosphate. N-Acetyl-D-glucosamine 6-phosphate + H2O <=> D-Glucosamine 6-phosphate + Acetate (R02059, EC 3.5.1.25). Catalysed by N-acetylglucosamine-6-phosphate deacetylase: M3I41_06980.
  N-Acetyl-D-glucosamine => N-Acetyl-D-glucosamine 6-phosphate. Protein N(pi)-phospho-L-histidine + N-Acetyl-D-glucosamine <=> Protein histidine + N-Acetyl-D-glucosamine 6-phosphate (R05199, EC 2.7.1.193). Catalysed by sugar PTS system EIIA component: M3I41_03360; N-acetylglucosamine PTS system EIICBA or EIICB component: M3I41_03350.
  N-Acetylmuramate => N-Acetylmuramic acid 6-phosphate. N-Acetylmuramate + Protein N(pi)-phospho-L-histidine <=> N-Acetylmuramic acid 6-phosphate + Protein histidine (R08559, EC 2.7.1.192). Catalysed by sugar PTS system EIIA component: M3I41_03360.
  alpha-D-Glucose 6-phosphate <=> beta-D-Fructose 6-phosphate (R02740, EC 5.3.1.9). Catalysed by glucose-6-phosphate isomerase: pgi (M3I41_08780).
  alpha-D-Glucose 6-phosphate <=> D-Fructose 6-phosphate (R13199, EC 5.3.1.9). Catalysed by glucose-6-phosphate isomerase: pgi.
  D-Glucose 1-phosphate <=> ADP-glucose. ATP + D-Glucose 1-phosphate <=> Diphosphate + ADP-glucose (R00948, EC 2.7.7.27). Catalysed by glucose-1-phosphate adenylyltransferase: glgC (M3I41_03630).
  D-Fructose => D-Fructose 6-phosphate. ATP + D-Fructose <=> ADP + D-Fructose 6-phosphate (R00760, EC 2.7.1.4). Catalysed by fructokinase: M3I41_02180.
  D-Glucose => alpha-D-Glucose 6-phosphate. Protein N(pi)-phospho-L-histidine + D-Glucose <=> Protein histidine + alpha-D-Glucose 6-phosphate (R02738, EC 2.7.1.199). Catalysed by sugar PTS system EIIA component: M3I41_03360.

Other genes on the map:
  M3I41_02470: N-acetyltransferase [K13018; EC 2.3.1.201]

Modules complete in this genome:
  UDP-Glc biosynthesis, Glc => UDP-Glc (M00549)
  UDP-GlcNAc biosynthesis, prokaryotes, Fru-6P => UDP-GlcNAc (M00909)
  UDP-MurNAc biosynthesis, Fru-6P => UDP-MurNAc (M00995)
